1-deoxy-D-xylulose 5-phosphate biosynthesis in Paenibacillus xylanilyticus

Class: Metabolic intermediate biosynthesis. Proteins placed by automatic annotation (unreviewed entries).

Sub-pathway: 1-deoxy-D-xylulose 5-phosphate from D-glyceraldehyde 3-phosphate and pyruvate
Step 1 of 1: 1-deoxy-D-xylulose-5-phosphate synthase (EC 2.2.1.7). Genes: dxs (HP552_11375, A0A7Y6BXA1)
  D-glyceraldehyde 3-phosphate + pyruvate + H(+) = 1-deoxy-D-xylulose 5-phosphate + CO2 [RHEA:12605]
